FMN biosynthesis in Bordetella genomosp. 4

Class: Cofactor biosynthesis. Proteins placed by automatic annotation (unreviewed entries).

Sub-pathway: FMN from riboflavin (ATP route)
Step 1 of 1: riboflavin kinase (EC 2.7.1.26); FAD synthase (EC 2.7.7.2). Genes: CAL20_15510 (A0A261U5W8)
  riboflavin + ATP = FMN + ADP + H(+) [RHEA:14357]
  FMN + ATP + H(+) = FAD + diphosphate [RHEA:17237]
